Glycolate biosynthesis in Martelella endophytica

Class: Organic acid metabolism. Proteins placed by automatic annotation (unreviewed entries).

Sub-pathway: glycolate from 2-phosphoglycolate
Step 1 of 1: phosphoglycolate phosphatase (EC 3.1.3.18). Genes: TM49_17745 (A0A0D5LTK8)
  2-phosphoglycolate + H2O = glycolate + phosphate [RHEA:14369]
